One subsystem of AGORA2 Pseudomonas aeruginosa PA7, a genome-scale metabolic model of Pseudomonas aeruginosa PA7, version 2.01: 3 reactions and 5 genes.
Reactions are grouped by the subsystem they have in other AGORA2 strains.

1. Diphosphomevalonate Decarboxylase, Cytosol
   (R)-5-Diphosphomevalonate + ATP => ADP + CO2 + Isopentenyl diphosphate + phosphate  (cytoplasm)
   Genes: WP_012077715.1

2. (2E,6E)-farnesyl-diphosphate diphosphate-lyase(alpha-farnesene-forming)
   Farnesyl diphosphate <=> alpha-Farnesene + Diphosphate  (cytoplasm)
   Genes: PSPA7_RS17040 or WP_012076230.1

3. Mevalonate Kinase (ATP) Cytosol
   ATP + (R)-mevalonate => (R)-5-phosphonatomevalonate(3-) + ADP + H+  (cytoplasm)
   Genes: WP_003157082.1 or PSPA7_RS13890

Subsystem: Squalene and cholesterol synthesis